Organism: Oryza sativa ssp. japonica
Source: MapMan bin assignment (PLAZA 5.0)

Genes assigned to this bin (1):
- LOC4328139 (NADP-dependent D-sorbitol-6-phosphate dehydrogenase)

MapMan bin: Carbohydrate metabolism > mannose metabolism > aldose 6-phosphate reductase
Identifier: 3.6.3
Parent bin: Carbohydrate metabolism > mannose metabolism
